Organism: Hymenobacter chitinivorans DSM 11115. Proteins placed by automatic annotation (unreviewed entries).

Sub-pathway: L-tryptophan from chorismate
Step 2 of 5: anthranilate phosphoribosyltransferase (EC 2.4.2.18). Genes: trpD (CLV45_1079, A0A2M9BNZ7)
  N-(5-phospho-beta-D-ribosyl)anthranilate + diphosphate = 5-phospho-alpha-D-ribose 1-diphosphate + anthranilate [RHEA:11768]
Step 3 of 5: phosphoribosylanthranilate isomerase (EC 5.3.1.24). Genes: trpF (CLV45_1081, A0A2M9BP15)
  N-(5-phospho-beta-D-ribosyl)anthranilate = 1-(2-carboxyphenylamino)-1-deoxy-D-ribulose 5-phosphate [RHEA:21540]
Step 4 of 5: indole-3-glycerol-phosphate synthase (EC 4.1.1.48). Genes: CLV45_1080 (A0A2M9BNY3)
  1-(2-carboxyphenylamino)-1-deoxy-D-ribulose 5-phosphate + H(+) = (1S,2R)-1-C-(indol-3-yl)glycerol 3-phosphate + CO2 + H2O [RHEA:23476]
Step 5 of 5: tryptophan synthase (EC 4.2.1.20). Genes: trpB (CLV45_1082, A0A2M9BNZ0), trpA (CLV45_1083, A0A2M9BP06)
  (1S,2R)-1-C-(indol-3-yl)glycerol 3-phosphate + L-serine = D-glyceraldehyde 3-phosphate + L-tryptophan + H2O [RHEA:10532]

Pathway: L-tryptophan biosynthesis (amino-acid biosynthesis) in Hymenobacter chitinivorans DSM 11115.
